A KEGG organism pathway
Organism: Desulfolithobacter dissulfuricans (Prokaryotes > Bacteria > Thermodesulfobacteriota > Desulfolithobacter)
Derived from the reference map by orthology, which does not show that the pathway is active here.

Genes
  eno (GF1_10410): enolase [K01689; EC 4.2.1.11]
  pnp (GF1_01480): polyribonucleotide nucleotidyltransferase [K00962; EC 2.7.7.8]
  rhlE-2 (GF1_09720): ATP-dependent RNA helicase RhlE [K11927; EC 5.6.2.7]
  GF1_25470: DEAD/DEAH box helicase [K05592; EC 5.6.2.7]
  deaD-1 (GF1_26850): ATP-dependent RNA helicase DeaD [K05592; EC 5.6.2.7]
  recQ (GF1_17600): ATP-dependent DNA helicase RecQ [K03654; EC 5.6.2.4]
  rho (GF1_13130): transcription termination factor Rho [K03628]
  GF1_22440: hypothetical protein [K18682; EC 3.1.-.-]
  dnaK (GF1_05180): chaperone protein DnaK [K04043]
  GF1_21340: hypothetical protein [K04043]
  groL (GF1_27920): 60 kDa chaperonin [K04077; EC 5.6.1.7]
  GF1_08100: polyphosphate kinase 2 [K22468; EC 2.7.4.34]
  GF1_08110: hypothetical protein [K22468; EC 2.7.4.34]
  GF1_02660: hypothetical protein [K00970; EC 2.7.7.19]

Name of this pathway: RNA degradation - Desulfolithobacter dissulfuricans
KEGG pathway ddu03018
Class: Genetic Information Processing > Folding, sorting and degradation
